Organism: Romboutsia maritimum. Proteins placed by automatic annotation (unreviewed entries).

Sub-pathway: alpha-ribazole from 5,6-dimethylbenzimidazole
Step 1 of 2: nicotinate-nucleotide--dimethylbenzimidazole phosphoribosyltransferase (EC 2.4.2.21). Genes: cobT (CHF27_011675, A0A371IQN0)
  5,6-dimethylbenzimidazole + nicotinate beta-D-ribonucleotide = alpha-ribazole 5'-phosphate + nicotinate + H(+) [RHEA:11196]

Pathway: alpha-ribazole biosynthesis (nucleoside biosynthesis) in Romboutsia maritimum.
